Inositol phosphate metabolism - Caldichromatium japonicum
KEGG pathway cjap00562
Organism: Caldichromatium japonicum (Prokaryotes > Bacteria > other Gammaproteobacteria > Caldichromatium)
Genes are placed on KEGG's reference pathway by orthology. The organism may not use every step.
Class: Metabolism > Carbohydrate metabolism

Reactions
- 1D-myo-Inositol 3-phosphate => myo-Inositol. 1D-myo-Inositol 3-phosphate + H2O <=> myo-Inositol + Orthophosphate (R01187, EC 3.1.3.25). Catalysed by myo-inositol-1(or 4)-monophosphatase: GWK36_05675, GWK36_08725.
- Inositol 1-phosphate => myo-Inositol. Inositol 1-phosphate + H2O <=> myo-Inositol + Orthophosphate (R01185, EC 3.1.3.25). Catalysed by myo-inositol-1(or 4)-monophosphatase: GWK36_05675, GWK36_08725.
- Glycerone phosphate => D-Glyceraldehyde 3-phosphate. D-Glyceraldehyde 3-phosphate <=> Glycerone phosphate (R01015, EC 5.3.1.1). Catalysed by triosephosphate isomerase (TIM): GWK36_03200.
- myo-Inositol 4-phosphate => myo-Inositol. myo-Inositol 4-phosphate + H2O <=> myo-Inositol + Orthophosphate (R01186, EC 3.1.3.25). Catalysed by myo-inositol-1(or 4)-monophosphatase: GWK36_05675, GWK36_08725.
